# Gastric cancer - Lemur catta (Ring-tailed lemur)
KEGG pathway lcat05226
Organism: Lemur catta (Ring-tailed lemur) (Eukaryotes > Animals > Mammals > Primates)
The steps and any description are KEGG's general ones. This genome's genes are matched to them by orthology.
Class: Human Diseases > Cancer: specific types

Gastric cancer (GC) is one of the world's most common cancers. According to Lauren's histological classification gastric cancer is divided into two distinct histological groups - the intestinal and diffuse types. Several genetic changes have been identified in intestinal-type GC. The intestinal metaplasia is characterized by mutations in p53 gene, reduced expression of retinoic acid receptor beta (RAR-beta) and hTERT expression. Gastric adenomas furthermore display mutations in the APC gene, reduced p27 expression and cyclin E amplification. In addition, amplification and overexpression of c-ErbB2, reduced TGF-beta receptor type I (TGFBRI) expression and complete loss of p27 expression are commonly observed in more advanced GC. The main molecular changes observed in diffuse-type GCs include loss of E-cadherin function by mutations in CDH1 and amplification of MET and FGFR2F.

Interactions and regulation (reference wiring, genes placed by orthology):
- CDX2 induces expression of MUC2, CDH17, REG4 and ABCB1.
- CDX2 represses expression of SHH.
- WNT1 group (WNT1, WNT2B, WNT2, WNT3, WNT3A, WNT4, WNT5A, WNT5B, WNT6, WNT7A, WNT7B, WNT8A, WNT8B, WNT9B, WNT9A, WNT10B, WNT10A, WNT11, WNT16) activates the complex of LRP6/LRP5 + FZD7 group (FZD7, FZD1, FZD2, FZD3, FZD4, FZD8, FZD5, FZD6, FZD10, FZD9).
- FZD7 group activates DVL3/DVL1/DVL2.
- DVL3/DVL1/DVL2 binds FRAT1/FRAT2.
- DVL3/DVL1/DVL2 inhibits GSK3B.
- The complex of AXIN1/AXIN2 + APC2/APC + GSK3B inhibits the complex of CSNK1A1/CSNK1A1L + CTNNB1 by phosphorylation.
- CTNNB1 activates TCF7 group (TCF7, TCF7L1, TCF7L2, LEF1).
- TCF7 group induces expression of MYC and CCND1.
- Retinoate/9-cis-Retinoic acid activates the complex of RARB + RXRA/RXRB/RXRG (this link is lost in the disease state).
- TP53 has lost its interaction with CDKN1A, GADD45B/GADD45A/GADD45G, BAX, BAK1, DDB2 and POLK.
- EGF activates the complex of ERBB2 + EGFR.
- The complex of ERBB2 + EGFR activates SHC1 group (SHC1, SHC2, SHC3, SHC4) and PIK3CB group (PIK3CB, PIK3CA, PIK3CD, PIK3R2, PIK3R1, 123634187 [PIK3R1_2_3]).
- SHC1 group activates GRB2.
- GRB2 activates SOS1/SOS2.
- SOS1/SOS2 activates HRAS/KRAS/NRAS.
- HRAS/KRAS/NRAS activates ARAF/BRAF/RAF1.
- ARAF/BRAF/RAF1 activates MAP2K1/MAP2K2 by phosphorylation.
- MAP2K1/MAP2K2 activates MAPK1/MAPK3 by phosphorylation.
- PIK3CB group activates Phosphatidylinositol-3,4,5-trisphosphate.
- Phosphatidylinositol-3,4,5-trisphosphate activates AKT2/AKT3/AKT1.
- AKT2/AKT3/AKT1 indirectly activates MTOR.
- AKT2/AKT3/AKT1 inhibits TP53 by phosphorylation.
- TP53 inhibits BCL2.
- MTOR activates RPS6KB1/RPS6KB2.
- TERT activates DNA.
- TGFB1/TGFB2/TGFB3 activates the complex of TGFBR1 + TGFBR2.
- The complex of TGFBR1 + TGFBR2 has lost its interaction with SMAD2/SMAD3.
- SMAD2/SMAD3 binds SMAD4.
- SMAD2/SMAD3 induces expression of CDKN2B and CDKN1A (this link is lost in the disease state).
- CDKN1B inhibits the complex of CCNE1/CCNE2 + CDK2 (this link is lost in the disease state).
- The complex of CCNE1/CCNE2 + CDK2 phosphorylates RB1.
- RB1 dissociates from E2F1/E2F2/E2F3.
- CDH1 binds CTNNA2/CTNNA1/CTNNA3 and JUP.
- CDH1 binds CTNNB1 (missing interaction).
- HGF activates MET.
- MET activates GRB2 and GAB1.
- GAB1 activates PIK3CB group.
- AKT2/AKT3/AKT1 inhibits GSK3B.
- FGF1 group (FGF1, FGF2, FGF7, FGF20, FGF17, FGF5, FGF22, FGF18, FGF6, FGF4, FGF3, FGF10, FGF9, FGF8, FGF19, FGF21, FGF23) activates FGFR2.
- FGFR2 activates GRB2 and GAB1.
- TERT activates DNA.
- TP53 induces expression of CDKN1A, GADD45B/GADD45A/GADD45G, BAX, BAK1, DDB2 and POLK (this link is lost in the disease state).

Genes:
- WNT2B (123635043): protein Wnt-2b isoform X1 [K00182]
- WNT2 (123647773): protein Wnt-2 [K00182]
- WNT3 (123620561): proto-oncogene Wnt-3 [K00312]
- WNT3A (123648839): protein Wnt-3a [K00312]
- WNT4 (123635867): protein Wnt-4 isoform X1 [K00408]
- WNT5A (123623346): protein Wnt-5a isoform X1 [K00444]
- WNT5B (123640194): protein Wnt-5b isoform X1 [K00444]
- WNT6 (123643997): protein Wnt-6 [K00445]
- WNT7A (123638759): protein Wnt-7a [K00572]
- WNT7B (123639216): protein Wnt-7b [K00572]
- WNT8A (123637811): protein Wnt-8a [K00714]
- WNT8B (123650129): protein Wnt-8b [K00714]
- PIK3CB (123629856): phosphatidylinositol 4,5-bisphosphate 3-kinase catalytic subunit beta isoform isoform X1 [K00922; EC 2.7.1.153]
- PIK3CA (123630278): phosphatidylinositol 4,5-bisphosphate 3-kinase catalytic subunit alpha isoform [K00922; EC 2.7.1.153]
- PIK3CD (123634506): phosphatidylinositol 4,5-bisphosphate 3-kinase catalytic subunit delta isoform [K00922; EC 2.7.1.153]
- WNT9B (123621197): protein Wnt-9b [K01064]
- WNT9A (123648838): protein Wnt-9a [K01064]
- WNT10B (123640435): protein Wnt-10b [K01357]
- WNT10A (123643996): protein Wnt-10a [K01357]
- WNT11 (123642322): protein Wnt-11 [K01384]
- WNT16 (123647095): protein Wnt-16 [K01558]
- APC2 (123632363): adenomatous polyposis coli protein 2 isoform X1 [K02085]
- APC (123648419): adenomatous polyposis coli protein [K02085]
- CTNNB1 (123623521): catenin beta-1 [K02105]
- AXIN1 (123631377): axin-1 isoform X1 [K02157]
- BAX (123623846): apoptosis regulator BAX isoform X1 [K02159]
- BCL2 (123621883): apoptosis regulator Bcl-2 [K02161]
- CDK2 (123639673): cyclin-dependent kinase 2 isoform X1 [K02206; EC 2.7.11.22]
- FZD2 (123621033): frizzled-2 [K02235]
- FZD3 (123626527): frizzled-3 isoform X1 [K02329]
- DVL3 (123630321): segment polarity protein dishevelled homolog DVL-3 isoform X1 [K02353]
- DVL1 (123636020): segment polarity protein dishevelled homolog DVL-1 isoform X1 [K02353]
- DVL2 (123650852): segment polarity protein dishevelled homolog DVL-2 isoform X1 [K02353]
- FZD4 (123642245): frizzled-4 isoform X1 [K02354]
- FZD8 (123626431): frizzled-8 [K02375]
- FZD5 (123644069): frizzled-5 [K02375]
- FZD6 (123645228): frizzled-6 isoform X1 [K02376]
- FZD7 (123643881): frizzled-7 [K02432]
- FZD1 (123647303): frizzled-1 [K02432]
- TCF7 (123637773): transcription factor 7 isoform X1 [K02620]
- 123634187: phosphatidylinositol 3-kinase regulatory subunit gamma [K02649]
- PIK3R2 (123639706): phosphatidylinositol 3-kinase regulatory subunit beta [K02649]
- PIK3R1 (123648578): phosphatidylinositol 3-kinase regulatory subunit alpha isoform X1 [K02649]
- HRAS (123642937): GTPase HRas isoform X1 [K02833]
- FZD10 (123625765): frizzled-10 [K02842]
- FZD9 (123632607): frizzled-9 [K02842]
- LRP6 (123639999): low-density lipoprotein receptor-related protein 6 [K03068]
- LRP5 (123642816): low-density lipoprotein receptor-related protein 5 [K03068]
- FRAT1 (123650181): proto-oncogene FRAT1 [K03069]
- GSK3B (123630505): glycogen synthase kinase-3 beta isoform X1 [K03083; EC 2.7.11.26]
- FRAT2 (123650180): GSK-3-binding protein FRAT2 [K03096]
- SOS1 (123636823): son of sevenless homolog 1 isoform X1 [K03099]
- SOS2 (123649468): son of sevenless homolog 2 [K03099]
- WNT1 (123640434): proto-oncogene Wnt-1 [K03209]
- POLK (123648554): DNA polymerase kappa isoform X1 [K03511; EC 2.7.7.7]
- EGF (123627755): pro-epidermal growth factor isoform X1 [K04357]
- FGF7 (123622454): fibroblast growth factor 7 [K04358]
- FGF20 (123626358): fibroblast growth factor 20 [K04358]
- FGF17 (123626704): fibroblast growth factor 17 [K04358]
- FGF5 (123627370): fibroblast growth factor 5 isoform X1 [K04358]
- FGF22 (123632208): fibroblast growth factor 22 [K04358]
- FGF18 (123637964): fibroblast growth factor 18 [K04358]
- FGF6 (123640719): fibroblast growth factor 6 [K04358]
- FGF4 (123641892): fibroblast growth factor 4 [K04358]
- FGF3 (123642170): fibroblast growth factor 3 [K04358]
- FGF10 (123648417): fibroblast growth factor 10 [K04358]
- FGF9 (123649197): fibroblast growth factor 9 [K04358]
- FGF8 (123650103): fibroblast growth factor 8 isoform X1 [K04358]
- EGFR (123647442): epidermal growth factor receptor isoform X1 [K04361; EC 2.7.10.1]
- GRB2 (123650792): growth factor receptor-bound protein 2 [K04364]
- BRAF (123647642): serine/threonine-protein kinase B-raf isoform X1 [K04365; EC 2.7.11.1]
- RAF1 (123638125): RAF proto-oncogene serine/threonine-protein kinase isoform X1 [K04366; EC 2.7.11.1]
- MAP2K1 (123631625): dual specificity mitogen-activated protein kinase kinase 1 [K04368; EC 2.7.12.2]
- MAP2K2 (123633879): dual specificity mitogen-activated protein kinase kinase 2 [K04369; EC 2.7.12.2]
- MAPK1 (123626228): mitogen-activated protein kinase 1 [K04371; EC 2.7.11.24]
- MAPK3 (123632778): mitogen-activated protein kinase 3 isoform X1 [K04371; EC 2.7.11.24]
- MYC (123644625): myc proto-oncogene protein [K04377]
- AXIN2 (123621124): axin-2 isoform X1 [K04385]
- TGFBR2 (123627989): TGF-beta receptor type-2 isoform X1 [K04388; EC 2.7.11.30]
- GADD45B (123633177): growth arrest and DNA damage-inducible protein GADD45 beta isoform X1 [K04402]
- GADD45A (123635537): growth arrest and DNA damage-inducible protein GADD45 alpha [K04402]
- GADD45G (123645865): growth arrest and DNA damage-inducible protein GADD45 gamma [K04402]
- TP53 (123650900): cellular tumor antigen p53 [K04451]
- AKT2 (123624322): RAC-beta serine/threonine-protein kinase isoform X1 [K04456; EC 2.7.11.1]
- AKT3 (123627566): RAC-gamma serine/threonine-protein kinase isoform X1 [K04456; EC 2.7.11.1]
- AKT1 (123643797): RAC-alpha serine/threonine-protein kinase [K04456; EC 2.7.11.1]
- TCF7L1 (123637116): transcription factor 7-like 1 isoform X1 [K04490]
- TCF7L2 (123649863): transcription factor 7-like 2 isoform X1 [K04491]
- LEF1 (123627736): lymphoid enhancer-binding factor 1 isoform X1 [K04492]
- SMAD2 (123621890): mothers against decapentaplegic homolog 2 [K04500]
- SMAD4 (123621953): mothers against decapentaplegic homolog 4 isoform X1 [K04501]
- CCND1 (123642799): G1/S-specific cyclin-D1 isoform X1 [K04503]
- TGFBR1 (123645745): TGF-beta receptor type-1 isoform X1 [K04674; EC 2.7.11.30]
- CDKN2B (123646043): cyclin-dependent kinase 4 inhibitor B isoform X1 [K04685]
- RPS6KB1 (123620401): ribosomal protein S6 kinase beta-1 isoform X1 [K04688; EC 2.7.11.1]
- RPS6KB2 (123642847): ribosomal protein S6 kinase beta-2 isoform X1 [K04688; EC 2.7.11.1]
- ERBB2 (123620839): receptor tyrosine-protein kinase erbB-2 isoform X1 [K05083; EC 2.7.10.1]
- FGFR2 (123650464): LOW QUALITY PROTEIN: fibroblast growth factor receptor 2 [K05093; EC 2.7.10.1]
- MET (123646854): hepatocyte growth factor receptor isoform X1 [K05099; EC 2.7.10.1]
- HGF (123647201): hepatocyte growth factor isoform X1 [K05460]
- ABCB1 (123647733): ATP-dependent translocase ABCB1 [K05658; EC 7.6.2.2]
- CDH1 (123625167): cadherin-1 [K05689]
- CTNNA2 (123637107): catenin alpha-2 isoform X1 [K05691]
- CTNNA1 (123637827): catenin alpha-1 [K05691]
- CTNNA3 (123650014): catenin alpha-3 [K05691]
- SHC1 (123634038): SHC-transforming protein 1 isoform X1 [K06279]
- RB1 (123649357): retinoblastoma-associated protein isoform X1 [K06618]
- E2F3 (123638325): transcription factor E2F3 isoform X1 [K06620]
- CDKN1B (123639989): cyclin-dependent kinase inhibitor 1B [K06624]
- CDKN1A (123632883): cyclin-dependent kinase inhibitor 1 [K06625]
- CCNE1 (123624519): G1/S-specific cyclin-E1 isoform X1 [K06626]
- CCNE2 (123644579): G1/S-specific cyclin-E2 isoform X1 [K06626]
- CDH17 (123644404): cadherin 17, LI cadherin [K06811]
- MTOR (123634479): serine/threonine-protein kinase mTOR [K07203; EC 2.7.11.1]
- KRAS (123639921): GTPase KRas [K07827]
- NRAS (123635081): GTPase NRas [K07828]
- RXRA (123645800): retinoic acid receptor RXR-alpha isoform X1 [K08524]
- RXRB (123631819): retinoic acid receptor RXR-beta isoform X1 [K08525]
- RXRG (123634579): retinoic acid receptor RXR-gamma [K08526]
- RARB (123628247): retinoic acid receptor beta isoform X1 [K08528]
- MLH1 (123627319): DNA mismatch repair protein Mlh1 isoform X1 [K08734]
- ARAF (123628637): serine/threonine-protein kinase A-Raf isoform X1 [K08845; EC 2.7.11.1]
- CSNK1A1 (123638083): casein kinase I isoform X1 [K08957; EC 2.7.11.1]
- CSNK1A1L (123648868): casein kinase I [K08957; EC 2.7.11.1]
- E2F2 (123634427): transcription factor E2F2 isoform X1 [K09389]
- GAB1 (123638536): GRB2-associated-binding protein 1 isoform X1 [K09593]
- JUP (123620935): LOW QUALITY PROTEIN: junction plakoglobin [K10056]
- DDB2 (123642672): DNA damage-binding protein 2 isoform X1 [K10140]
- MUC2 (123642184): mucin-2 [K10955]
- TERT (123648234): telomerase reverse transcriptase [K11126; EC 2.7.7.49]
- SHH (123647279): sonic hedgehog protein [K11988]
- TGFB1 (123624079): transforming growth factor beta-1 proprotein isoform X1 [K13375]
- TGFB2 (123626839): transforming growth factor beta-2 proprotein isoform X1 [K13376]
- TGFB3 (123646462): transforming growth factor beta-3 proprotein isoform X1 [K13377]
- BAK1 (123632819): bcl-2 homologous antagonist/killer [K14021]
- SHC2 (123632067): SHC-transforming protein 2 isoform X1 [K17447]
- SHC3 (123645857): SHC-transforming protein 3 [K17448]
- SHC4 (123622389): SHC-transforming protein 4 [K17449]
- E2F1 (123622430): transcription factor E2F1 isoform X1 [K17454]
- FGF1 (123637917): fibroblast growth factor 1 [K18496]
- FGF2 (123638827): LOW QUALITY PROTEIN: fibroblast growth factor 2 [K18497]
- CDX2 (123648923): homeobox protein CDX-2 isoform X1 [K22234]
- REG4 (123634596): regenerating islet-derived protein 4 [K22244]
- FGF23 (123640148): fibroblast growth factor 23 [K22428]
- FGF21 (123623856): fibroblast growth factor 21 [K22429]
- FGF19 (123642172): fibroblast growth factor 19 [K22603]
- SMAD3 (123631693): mothers against decapentaplegic homolog 3 isoform X1 [K23605]
